Hypericibacter-adhaerens (paromita98/RECONSTRUCTION-OF-GENOME-SCALE-METABOLIC-MODEL): L-ascorbate biosynthesis IV (animals, D-glucuronate pathway)
Organism: Hypericibacter adhaerens
7 reactions and 1 gene.

1. rxn00449, EC 1.1.3.8
   H+ + L-Ascorbate => L-xylo-Hexulonolactone  (cytosol)
   Genes: NZ_CP042582_1_5534543_5535832

2. D-Glucono-1,5-lactone lactonohydrolase, EC 3.1.1.17
   H2O + Gluconolactone => H+ + GLCN  (cytosol)

3. L-Arabinono-1,5-lactone lactonohydrolase, EC 3.1.1.17
   H2O + L-Arabinono-1,5-lactone => H+ + L-Arabinonate  (cytosol)

4. L-Gulono-1,4-lactone lactonohydrolase, EC 3.1.1.17
   H2O + L-Gulonolactone <=> H+ + Gulonate  (cytosol)

5. L-gulono-1,4-lactone:oxygen 2-oxidoreductase, EC 1.1.3.8
   O2 + L-Gulonolactone => H2O2 + L-xylo-Hexulonolactone  (cytosol)
   Genes: NZ_CP042582_1_5534543_5535832

6. epsilon-Caprolactone lactonohydrolase, EC 3.1.1.17
   H2O + 2-Oxepanone => H+ + 6-Hydroxyhexanoate  (cytosol)

7. L-Dehydroascorbate lactonohydrolase, EC 3.1.1.17
   H2O + Dehydroascorbate => 2,3-Dioxo-L-gulonate  (cytosol)